Aeromonas_bestiarum_S12_bc12__testmultiplegenomes_RAST_fbamodel_SEED_model (TheMEMOLab/SalmonMicrobialGenomeAtlas_SMGA): Transport (part 2 of 2)
Organism: Aeromonas bestiarum
156 reactions and 248 genes.
The model file names no subsystems; reactions are grouped by the subsystem or pathway that their identifiers have in BiGG, VMH, KEGG or MetaCyc, so a group may be only a fragment of its pathway.

71. D alanine transport via proton symport (rxn05494_c0), EC 2.A.3.1.-
   H+ [extracellular_0] + D-Alanine [extracellular_0] <=> H+ [cytosol_0] + D-Alanine [cytosol_0]
   Genes: Aeromonas_bestiarum_S12_bc12__testmultiplegenomes.RAST.CDS.1116

72. K plus importing ATPase (rxn08762_c0), EC 3.6.3.10, 3.6.3.12, 7.2.2.d
   H2O [cytosol_0] + ATP [cytosol_0] + K+ [extracellular_0] => ADP [cytosol_0] + Phosphate [cytosol_0] + H+ [cytosol_0] + K+ [cytosol_0]
   Genes: Aeromonas_bestiarum_S12_bc12__testmultiplegenomes.RAST.CDS.4403 or Aeromonas_bestiarum_S12_bc12__testmultiplegenomes.RAST.CDS.4405 or Aeromonas_bestiarum_S12_bc12__testmultiplegenomes.RAST.CDS.4402

73. iron (II) transport via diffusion (extracellular to periplasm) (rxn08475_c0)
   Fe2+ [cytosol_0] <=> Fe2+ [extracellular_0]
   Genes: Aeromonas_bestiarum_S12_bc12__testmultiplegenomes.RAST.CDS.1571

74. Maltose-ABC transport (rxn05170_c0), EC 3.6.3.18, 3.6.3.19, 3.A.1.1.-
   H2O [cytosol_0] + ATP [cytosol_0] + Maltose [extracellular_0] => ADP [cytosol_0] + Phosphate [cytosol_0] + H+ [cytosol_0] + Maltose [cytosol_0]
   Genes: Aeromonas_bestiarum_S12_bc12__testmultiplegenomes.RAST.CDS.2658 or Aeromonas_bestiarum_S12_bc12__testmultiplegenomes.RAST.CDS.220 or (Aeromonas_bestiarum_S12_bc12__testmultiplegenomes.RAST.CDS.4543 or Aeromonas_bestiarum_S12_bc12__testmultiplegenomes.RAST.CDS.3246 or Aeromonas_bestiarum_S12_bc12__testmultiplegenomes.RAST.CDS.4542) or Aeromonas_bestiarum_S12_bc12__testmultiplegenomes.RAST.CDS.2657 or Aeromonas_bestiarum_S12_bc12__testmultiplegenomes.RAST.CDS.221 or Aeromonas_bestiarum_S12_bc12__testmultiplegenomes.RAST.CDS.2655 or Aeromonas_bestiarum_S12_bc12__testmultiplegenomes.RAST.CDS.2656

75. Glycine betaine transport via ABC system (rxn05181_c0), EC 3.A.1.12.-
   H2O [cytosol_0] + ATP [cytosol_0] + BET [extracellular_0] => ADP [cytosol_0] + Phosphate [cytosol_0] + H+ [cytosol_0] + BET [cytosol_0]
   Genes: Aeromonas_bestiarum_S12_bc12__testmultiplegenomes.RAST.CDS.889 or Aeromonas_bestiarum_S12_bc12__testmultiplegenomes.RAST.CDS.887 or Aeromonas_bestiarum_S12_bc12__testmultiplegenomes.RAST.CDS.888

76. Glycine betaine transport via proton symport reversible (rxn05579_c0), EC 2.A.1.6.-
   H+ [extracellular_0] + BET [extracellular_0] <=> H+ [cytosol_0] + BET [cytosol_0]
   Genes: Aeromonas_bestiarum_S12_bc12__testmultiplegenomes.RAST.CDS.4085

77. Alanine Sodium symporter (rxn05215_c0)
   L-Alanine [extracellular_0] + Na+ [extracellular_0] => L-Alanine [cytosol_0] + Na+ [cytosol_0]
   Genes: Aeromonas_bestiarum_S12_bc12__testmultiplegenomes.RAST.CDS.1116

78. L-tryptophan transport in via proton symport (rxn05663_c0), EC 2.A.3.1.-
   L-Tryptophan [extracellular_0] + H+ [extracellular_0] <=> L-Tryptophan [cytosol_0] + H+ [cytosol_0]
   Genes: (Aeromonas_bestiarum_S12_bc12__testmultiplegenomes.RAST.CDS.4517 or Aeromonas_bestiarum_S12_bc12__testmultiplegenomes.RAST.CDS.4514) or Aeromonas_bestiarum_S12_bc12__testmultiplegenomes.RAST.CDS.1628

79. sulfate transporting ATPase (rxn05153_c0), EC 3.6.3.25
   H2O [cytosol_0] + ATP [cytosol_0] + Sulfate [extracellular_0] => ADP [cytosol_0] + Phosphate [cytosol_0] + Sulfate [cytosol_0] + H+ [cytosol_0]
   Genes: (Aeromonas_bestiarum_S12_bc12__testmultiplegenomes.RAST.CDS.3866 and Aeromonas_bestiarum_S12_bc12__testmultiplegenomes.RAST.CDS.3869 and Aeromonas_bestiarum_S12_bc12__testmultiplegenomes.RAST.CDS.3867 and Aeromonas_bestiarum_S12_bc12__testmultiplegenomes.RAST.CDS.3865) or Aeromonas_bestiarum_S12_bc12__testmultiplegenomes.RAST.CDS.3188

80. ATP phosphohydrolase ferric ion transporting (rxn05195_c0), EC 3.6.3.30, 7.2.2.e
   H2O [cytosol_0] + ATP [cytosol_0] + fe3 [extracellular_0] => ADP [cytosol_0] + Phosphate [cytosol_0] + H+ [cytosol_0] + fe3 [cytosol_0]
   Genes: unknown gene

81. Tetradecanoate transport via proton symport (rxn10163_c0)
   H+ [extracellular_0] + Myristic acid [extracellular_0] <=> H+ [cytosol_0] + Myristic acid [cytosol_0]
   Genes: Aeromonas_bestiarum_S12_bc12__testmultiplegenomes.RAST.CDS.2264 or Aeromonas_bestiarum_S12_bc12__testmultiplegenomes.RAST.CDS.2265

82. manganese transport in via proton symport (rxn05618_c0), EC 2.A.55.-.-
   Mn2+ [extracellular_0] + H+ [extracellular_0] => Mn2+ [cytosol_0] + H+ [cytosol_0]
   Genes: Aeromonas_bestiarum_S12_bc12__testmultiplegenomes.RAST.CDS.3757

83. cobalt (Co+2) transport via diffusion (extracellular to periplasm) (rxn08241_c0)
   Co2+ [cytosol_0] <=> Co2+ [extracellular_0]
   Genes: Aeromonas_bestiarum_S12_bc12__testmultiplegenomes.RAST.CDS.2402 or Aeromonas_bestiarum_S12_bc12__testmultiplegenomes.RAST.CDS.3946

84. L-methionine S-oxide transport via ABC system (rxn05613_c0)
   H2O [cytosol_0] + ATP [cytosol_0] + L-Methionine S-oxide [extracellular_0] => ADP [cytosol_0] + Phosphate [cytosol_0] + H+ [cytosol_0] + L-Methionine S-oxide [cytosol_0]
   Genes: (Aeromonas_bestiarum_S12_bc12__testmultiplegenomes.RAST.CDS.3548 or Aeromonas_bestiarum_S12_bc12__testmultiplegenomes.RAST.CDS.1642) and Aeromonas_bestiarum_S12_bc12__testmultiplegenomes.RAST.CDS.3547

85. Mercury (Hg+2) ABC transporter (periplasm) (rxn08715_c0)
   H2O [cytosol_0] + ATP [cytosol_0] + Hg2+ [cytosol_0] => ADP [cytosol_0] + Phosphate [cytosol_0] + H+ [cytosol_0] + Hg2+ [extracellular_0]
   Genes: Aeromonas_bestiarum_S12_bc12__testmultiplegenomes.RAST.CDS.22 or Aeromonas_bestiarum_S12_bc12__testmultiplegenomes.RAST.CDS.3843

86. D-malate transport in via proton symport (rxn05603_c0)
   H+ [extracellular_0] + D-Malate [extracellular_0] <=> H+ [cytosol_0] + D-Malate [cytosol_0]
   Genes: Aeromonas_bestiarum_S12_bc12__testmultiplegenomes.RAST.CDS.1109 or Aeromonas_bestiarum_S12_bc12__testmultiplegenomes.RAST.CDS.1725

87. Fe(III)dicitrate-ABC transport (rxn05189_c0), EC 3.6.3.34, 7.2.2.r
   H2O [cytosol_0] + ATP [cytosol_0] + Fe(III)dicitrate [extracellular_0] => ADP [cytosol_0] + Phosphate [cytosol_0] + H+ [cytosol_0] + Fe(III)dicitrate [cytosol_0]
   Genes: Aeromonas_bestiarum_S12_bc12__testmultiplegenomes.RAST.CDS.2411

88. ATP phosphohydrolase polar amino acid importing (rxn05154_c0), EC 3.6.3.21, 3.A.1.3.-
   H2O [cytosol_0] + ATP [cytosol_0] + L-Arginine [extracellular_0] => ADP [cytosol_0] + Phosphate [cytosol_0] + L-Arginine [cytosol_0] + H+ [cytosol_0]
   Genes: Aeromonas_bestiarum_S12_bc12__testmultiplegenomes.RAST.CDS.3813 or Aeromonas_bestiarum_S12_bc12__testmultiplegenomes.RAST.CDS.3815 or Aeromonas_bestiarum_S12_bc12__testmultiplegenomes.RAST.CDS.3812 or Aeromonas_bestiarum_S12_bc12__testmultiplegenomes.RAST.CDS.2638 or Aeromonas_bestiarum_S12_bc12__testmultiplegenomes.RAST.CDS.3814

89. arginine/ornithine antiporter (periplasm) (rxn08153_c0)
   L-Arginine [extracellular_0] + Ornithine [cytosol_0] <=> L-Arginine [cytosol_0] + Ornithine [extracellular_0]
   Genes: Aeromonas_bestiarum_S12_bc12__testmultiplegenomes.RAST.CDS.1454 or Aeromonas_bestiarum_S12_bc12__testmultiplegenomes.RAST.CDS.3937 or Aeromonas_bestiarum_S12_bc12__testmultiplegenomes.RAST.CDS.1699 or Aeromonas_bestiarum_S12_bc12__testmultiplegenomes.RAST.CDS.2223 or Aeromonas_bestiarum_S12_bc12__testmultiplegenomes.RAST.CDS.2332 or Aeromonas_bestiarum_S12_bc12__testmultiplegenomes.RAST.CDS.125

90. ARGt2 (rxn05303_c0)
   L-Arginine [extracellular_0] + H+ [extracellular_0] <=> L-Arginine [cytosol_0] + H+ [cytosol_0]
   Genes: unknown gene

91. ornithine transport via ABC system (rxn05156_c0), EC 3.6.3.21
   H2O [cytosol_0] + ATP [cytosol_0] + Ornithine [extracellular_0] => ADP [cytosol_0] + Phosphate [cytosol_0] + Ornithine [cytosol_0] + H+ [cytosol_0]
   Genes: Aeromonas_bestiarum_S12_bc12__testmultiplegenomes.RAST.CDS.1864 or Aeromonas_bestiarum_S12_bc12__testmultiplegenomes.RAST.CDS.2638 or Aeromonas_bestiarum_S12_bc12__testmultiplegenomes.RAST.CDS.2637

92. monosaccharide transporting ATPase (rxn05160_c0), EC 3.6.3.17
   H2O [cytosol_0] + ATP [cytosol_0] + D-Ribose [extracellular_0] => ADP [cytosol_0] + Phosphate [cytosol_0] + H+ [cytosol_0] + D-Ribose [cytosol_0]
   Genes: Aeromonas_bestiarum_S12_bc12__testmultiplegenomes.RAST.CDS.2086 or Aeromonas_bestiarum_S12_bc12__testmultiplegenomes.RAST.CDS.2085 or Aeromonas_bestiarum_S12_bc12__testmultiplegenomes.RAST.CDS.2088 or Aeromonas_bestiarum_S12_bc12__testmultiplegenomes.RAST.CDS.2087

93. Hypoxanthine ion-coupled transport (rxn05201_c0)
   H+ [extracellular_0] + HYXN [extracellular_0] <=> H+ [cytosol_0] + HYXN [cytosol_0]
   Genes: Aeromonas_bestiarum_S12_bc12__testmultiplegenomes.RAST.CDS.2233 or Aeromonas_bestiarum_S12_bc12__testmultiplegenomes.RAST.CDS.197

94. thiosulfate transport via ABC system (rxn05176_c0), EC 3.6.3.25, 7.3.2.d
   H2O [cytosol_0] + ATP [cytosol_0] + H2S2O3 [extracellular_0] => ADP [cytosol_0] + Phosphate [cytosol_0] + H+ [cytosol_0] + H2S2O3 [cytosol_0]
   Genes: Aeromonas_bestiarum_S12_bc12__testmultiplegenomes.RAST.CDS.3865 or Aeromonas_bestiarum_S12_bc12__testmultiplegenomes.RAST.CDS.3869

95. maltohexaose transport via ABC system (periplasm) (rxn08869_c0)
   H2O [cytosol_0] + ATP [cytosol_0] + Maltohexaose [extracellular_0] => ADP [cytosol_0] + Phosphate [cytosol_0] + H+ [cytosol_0] + Maltohexaose [cytosol_0]
   Genes: (Aeromonas_bestiarum_S12_bc12__testmultiplegenomes.RAST.CDS.3246 or Aeromonas_bestiarum_S12_bc12__testmultiplegenomes.RAST.CDS.4543 or Aeromonas_bestiarum_S12_bc12__testmultiplegenomes.RAST.CDS.4542) or Aeromonas_bestiarum_S12_bc12__testmultiplegenomes.RAST.CDS.2655

96. TYRt6 (rxn05301_c0), EC 2.A.3.1.-
   H+ [extracellular_0] + L-Tyrosine [extracellular_0] <=> H+ [cytosol_0] + L-Tyrosine [cytosol_0]
   Genes: Aeromonas_bestiarum_S12_bc12__testmultiplegenomes.RAST.CDS.1628 or Aeromonas_bestiarum_S12_bc12__testmultiplegenomes.RAST.CDS.2052

97. Vitamin ABC transport (rxn05187_c0)
   H2O [cytosol_0] + ATP [cytosol_0] + Vitamin B12 [extracellular_0] => ADP [cytosol_0] + Phosphate [cytosol_0] + H+ [cytosol_0] + Vitamin B12 [cytosol_0]
   Genes: Aeromonas_bestiarum_S12_bc12__testmultiplegenomes.RAST.CDS.2600 or Aeromonas_bestiarum_S12_bc12__testmultiplegenomes.RAST.CDS.1579 or Aeromonas_bestiarum_S12_bc12__testmultiplegenomes.RAST.CDS.1580

98. choline transport via proton symport (periplasm) (rxn08213_c0)
   H+ [extracellular_0] + Choline [extracellular_0] <=> H+ [cytosol_0] + Choline [cytosol_0]
   Genes: Aeromonas_bestiarum_S12_bc12__testmultiplegenomes.RAST.CDS.530

99. Uracil permease (rxn05197_c0), EC 2.A.40.-.-
   H+ [extracellular_0] + Uracil [extracellular_0] <=> H+ [cytosol_0] + Uracil [cytosol_0]
   Genes: Aeromonas_bestiarum_S12_bc12__testmultiplegenomes.RAST.CDS.1200 or Aeromonas_bestiarum_S12_bc12__testmultiplegenomes.RAST.CDS.1200

100. ATP phosphohydrolase polar amino acid importing (rxn05155_c0), EC 3.6.3.21, 7.4.2.1
   H2O [cytosol_0] + ATP [cytosol_0] + L-Glutamine [extracellular_0] => ADP [cytosol_0] + Phosphate [cytosol_0] + L-Glutamine [cytosol_0] + H+ [cytosol_0]
   Genes: Aeromonas_bestiarum_S12_bc12__testmultiplegenomes.RAST.CDS.1458 or (Aeromonas_bestiarum_S12_bc12__testmultiplegenomes.RAST.CDS.3702 or Aeromonas_bestiarum_S12_bc12__testmultiplegenomes.RAST.CDS.3701)

101. L-glutamine reversible transport via proton symport (rxn09678_c0)
   L-Glutamine [extracellular_0] + H+ [extracellular_0] <=> L-Glutamine [cytosol_0] + H+ [cytosol_0]
   Genes: unknown gene

102. Octadecanoate transport via proton symport (rxn10161_c0)
   H+ [extracellular_0] + ocdca [extracellular_0] <=> H+ [cytosol_0] + ocdca [cytosol_0]
   Genes: Aeromonas_bestiarum_S12_bc12__testmultiplegenomes.RAST.CDS.2264 or Aeromonas_bestiarum_S12_bc12__testmultiplegenomes.RAST.CDS.2265

103. Methanol diffusion (rxn10570_c0)
   Methanol [extracellular_0] <=> Methanol [cytosol_0]
   Genes: unknown gene

104. Potassium uptake (rxn05206_c0), EC 1.A.1.-.-
   K+ [cytosol_0] => K+ [extracellular_0]
   Genes: Aeromonas_bestiarum_S12_bc12__testmultiplegenomes.RAST.CDS.4020

105. thiamine transport via ABC system (rxn05177_c0), EC 7.6.2.p
   H2O [cytosol_0] + ATP [cytosol_0] + Thiamin [extracellular_0] => ADP [cytosol_0] + Phosphate [cytosol_0] + H+ [cytosol_0] + Thiamin [cytosol_0]
   Genes: Aeromonas_bestiarum_S12_bc12__testmultiplegenomes.RAST.CDS.3587 and Aeromonas_bestiarum_S12_bc12__testmultiplegenomes.RAST.CDS.3589 and Aeromonas_bestiarum_S12_bc12__testmultiplegenomes.RAST.CDS.3588

106. Thiamine transporter (rxn09657_c0)
   Thiamin [extracellular_0] + H+ [extracellular_0] <=> Thiamin [cytosol_0] + H+ [cytosol_0]
   Genes: unknown gene

107. PHEt6 (rxn05306_c0), EC 2.A.3.1.-
   L-Phenylalanine [extracellular_0] + H+ [extracellular_0] <=> L-Phenylalanine [cytosol_0] + H+ [cytosol_0]
   Genes: Aeromonas_bestiarum_S12_bc12__testmultiplegenomes.RAST.CDS.1628

108. Maltose permease MAL31 (rxn05605_c0), EC 2.A.56.-.-
   H+ [extracellular_0] + L-Malate [extracellular_0] <=> H+ [cytosol_0] + L-Malate [cytosol_0]
   Genes: (Aeromonas_bestiarum_S12_bc12__testmultiplegenomes.RAST.CDS.3170 or Aeromonas_bestiarum_S12_bc12__testmultiplegenomes.RAST.CDS.3171 or Aeromonas_bestiarum_S12_bc12__testmultiplegenomes.RAST.CDS.3169) or Aeromonas_bestiarum_S12_bc12__testmultiplegenomes.RAST.CDS.2861 or Aeromonas_bestiarum_S12_bc12__testmultiplegenomes.RAST.CDS.3605

109. Fucose 1-phosphate transport via phosphate antiport (rxn10188_c0)
   2 Phosphate [cytosol_0] + L-Fucose 1-phosphate [extracellular_0] <=> 2 Phosphate [extracellular_0] + L-Fucose 1-phosphate [cytosol_0]
   Genes: Aeromonas_bestiarum_S12_bc12__testmultiplegenomes.RAST.CDS.2954

110. adenine transport in via proton symport (rxn05491_c0)
   H+ [extracellular_0] + Adenine [extracellular_0] <=> H+ [cytosol_0] + Adenine [cytosol_0]
   Genes: Aeromonas_bestiarum_S12_bc12__testmultiplegenomes.RAST.CDS.3510

111. L-cystine transport via ABC system (rxn10415_c0), EC 3.A.1.3.-
   H2O [cytosol_0] + ATP [cytosol_0] + L-Cystine [extracellular_0] <=> ADP [cytosol_0] + Phosphate [cytosol_0] + H+ [cytosol_0] + L-Cystine [cytosol_0]
   Genes: Aeromonas_bestiarum_S12_bc12__testmultiplegenomes.RAST.CDS.1615 or Aeromonas_bestiarum_S12_bc12__testmultiplegenomes.RAST.CDS.1614 or Aeromonas_bestiarum_S12_bc12__testmultiplegenomes.RAST.CDS.1613

112. ATP phosphohydrolase (disaccharide-importing) (rxn18486_c0), EC 3.6.3.18
   H2O [cytosol_0] + ATP [cytosol_0] + Chitobiose [extracellular_0] => ADP [cytosol_0] + Phosphate [cytosol_0] + H+ [cytosol_0] + Chitobiose [cytosol_0]
   Genes: Aeromonas_bestiarum_S12_bc12__testmultiplegenomes.RAST.CDS.1163 or (Aeromonas_bestiarum_S12_bc12__testmultiplegenomes.RAST.CDS.1168 or Aeromonas_bestiarum_S12_bc12__testmultiplegenomes.RAST.CDS.1167) or Aeromonas_bestiarum_S12_bc12__testmultiplegenomes.RAST.CDS.1166 or Aeromonas_bestiarum_S12_bc12__testmultiplegenomes.RAST.CDS.1164 or Aeromonas_bestiarum_S12_bc12__testmultiplegenomes.RAST.CDS.1165

113. Adenosylcobalamin transport via ABC system (periplasm) (rxn08070_c0), EC 3.6.3.33
   H2O [cytosol_0] + ATP [cytosol_0] + Calomide [extracellular_0] => ADP [cytosol_0] + Phosphate [cytosol_0] + H+ [cytosol_0] + Calomide [cytosol_0]
   Genes: Aeromonas_bestiarum_S12_bc12__testmultiplegenomes.RAST.CDS.1579 or Aeromonas_bestiarum_S12_bc12__testmultiplegenomes.RAST.CDS.2600 or Aeromonas_bestiarum_S12_bc12__testmultiplegenomes.RAST.CDS.1580

114. D-alanyl-D-alanine (DalaDala) transport via ABC system (periplasm) (rxn08098_c0), EC 3.6.3.23
   H2O [cytosol_0] + ATP [cytosol_0] + Ala-Ala [extracellular_0] => ADP [cytosol_0] + Phosphate [cytosol_0] + H+ [cytosol_0] + Ala-Ala [cytosol_0]
   Genes: Aeromonas_bestiarum_S12_bc12__testmultiplegenomes.RAST.CDS.945 or Aeromonas_bestiarum_S12_bc12__testmultiplegenomes.RAST.CDS.942

115. Chlorideproton antiport (rxn08233_c0)
   H+ [cytosol_0] + 2 Cl- [extracellular_0] <=> H+ [extracellular_0] + 2 Cl- [cytosol_0]
   Genes: Aeromonas_bestiarum_S12_bc12__testmultiplegenomes.RAST.CDS.717

116. THRt2 (rxn05300_c0)
   H+ [extracellular_0] + L-Threonine [extracellular_0] <=> H+ [cytosol_0] + L-Threonine [cytosol_0]
   Genes: unknown gene

117. Nicotinate transport Plasma membrane (rxn05310_c0)
   Niacin [extracellular_0] <=> Niacin [cytosol_0]
   Genes: unknown gene

118. glycine transport in/out via proton symport (rxn05582_c0), EC 2.A.3.1.-
   H+ [extracellular_0] + Glycine [extracellular_0] <=> Glycine [cytosol_0] + H+ [cytosol_0]
   Genes: unknown gene

119. L-cysteine reversible transport via proton symport (rxn09690_c0)
   L-Cysteine [extracellular_0] + H+ [extracellular_0] <=> L-Cysteine [cytosol_0] + H+ [cytosol_0]
   Genes: unknown gene

120. S adenosylmethionine permease SAM3 (rxn09696_c0)
   S-Adenosyl-L-methionine [extracellular_0] + H+ [extracellular_0] <=> S-Adenosyl-L-methionine [cytosol_0] + H+ [cytosol_0]
   Genes: unknown gene

121. L-asparagine transport in via proton symport (rxn05508_c0)
   H+ [extracellular_0] + L-Asparagine [extracellular_0] <=> L-Asparagine [cytosol_0] + H+ [cytosol_0]
   Genes: unknown gene

122. Pyridoxal transport (rxn12666_c0)
   Pyridoxal [extracellular_0] <=> Pyridoxal [cytosol_0]
   Genes: unknown gene

123. folate transport via proton simport (rxn05255_c0)
   H+ [extracellular_0] + Folate [extracellular_0] <=> H+ [cytosol_0] + Folate [cytosol_0]
   Genes: unknown gene

124. riboflavin transport in via proton symport (rxn05645_c0)
   Riboflavin [extracellular_0] + H+ [extracellular_0] <=> H+ [cytosol_0] + Riboflavin [cytosol_0]
   Genes: unknown gene

125. Biotin uptake (rxn09693_c0)
   BIOT [extracellular_0] + H+ [extracellular_0] <=> H+ [cytosol_0] + BIOT [cytosol_0]
   Genes: unknown gene

126. Copper transporting ATPase (rxn05528_c0), EC 3.6.3.-, 3.6.3.4, 3.A.3.-.-
   H2O [cytosol_0] + ATP [cytosol_0] + Cu2+ [cytosol_0] => ADP [cytosol_0] + Phosphate [cytosol_0] + Cu2+ [extracellular_0] + H+ [cytosol_0]
   Genes: Aeromonas_bestiarum_S12_bc12__testmultiplegenomes.RAST.CDS.3843 or Aeromonas_bestiarum_S12_bc12__testmultiplegenomes.RAST.CDS.2097 or Aeromonas_bestiarum_S12_bc12__testmultiplegenomes.RAST.CDS.22

127. Copper transport via ABC system (rxn10481_c0)
   H2O [cytosol_0] + ATP [cytosol_0] + Cu2+ [extracellular_0] => ADP [cytosol_0] + Phosphate [cytosol_0] + Cu2+ [cytosol_0] + H+ [cytosol_0]
   Genes: Aeromonas_bestiarum_S12_bc12__testmultiplegenomes.RAST.CDS.22 or Aeromonas_bestiarum_S12_bc12__testmultiplegenomes.RAST.CDS.2097 or Aeromonas_bestiarum_S12_bc12__testmultiplegenomes.RAST.CDS.3843

128. Na plus Proline L symporter (rxn05221_c0)
   L-Proline [extracellular_0] + Na+ [extracellular_0] <=> L-Proline [cytosol_0] + Na+ [cytosol_0]
   Genes: Aeromonas_bestiarum_S12_bc12__testmultiplegenomes.RAST.CDS.653

129. L-proline transport via diffusion (extracellular to periplasm) (rxn09193_c0)
   L-Proline [cytosol_0] => L-Proline [extracellular_0]
   Genes: Aeromonas_bestiarum_S12_bc12__testmultiplegenomes.RAST.CDS.4085

130. nonpolar amino acid transporting ATPase (rxn05165_c0), EC 3.6.3.22
   H2O [cytosol_0] + ATP [cytosol_0] + L-Proline [extracellular_0] => ADP [cytosol_0] + Phosphate [cytosol_0] + H+ [cytosol_0] + L-Proline [cytosol_0]
   Genes: Aeromonas_bestiarum_S12_bc12__testmultiplegenomes.RAST.CDS.887 or Aeromonas_bestiarum_S12_bc12__testmultiplegenomes.RAST.CDS.888 or Aeromonas_bestiarum_S12_bc12__testmultiplegenomes.RAST.CDS.889

131. L-proline transport in via proton symport (rxn05638_c0)
   H+ [cytosol_0] + L-Proline [cytosol_0] => H+ [extracellular_0] + L-Proline [extracellular_0]
   Genes: Aeromonas_bestiarum_S12_bc12__testmultiplegenomes.RAST.CDS.4085

132. Lysine/Cadaverine antiporter (periplasm) (rxn08187_c0)
   L-Lysine [extracellular_0] + H+ [extracellular_0] + Cadaverine [cytosol_0] <=> L-Lysine [cytosol_0] + H+ [cytosol_0] + Cadaverine [extracellular_0]
   Genes: Aeromonas_bestiarum_S12_bc12__testmultiplegenomes.RAST.CDS.3218

133. L lysine transport out via proton antiport reversible (rxn05305_c0)
   L-Lysine [cytosol_0] + H+ [extracellular_0] <=> L-Lysine [extracellular_0] + H+ [cytosol_0]
   Genes: Aeromonas_bestiarum_S12_bc12__testmultiplegenomes.RAST.CDS.643 or Aeromonas_bestiarum_S12_bc12__testmultiplegenomes.RAST.CDS.2878 or Aeromonas_bestiarum_S12_bc12__testmultiplegenomes.RAST.CDS.3359 or Aeromonas_bestiarum_S12_bc12__testmultiplegenomes.RAST.CDS.4499 or Aeromonas_bestiarum_S12_bc12__testmultiplegenomes.RAST.CDS.644 or Aeromonas_bestiarum_S12_bc12__testmultiplegenomes.RAST.CDS.4274

134. ATP phosphohydrolase polar amino acid importing (rxn05151_c0), EC 3.6.3.21
   H2O [cytosol_0] + ATP [cytosol_0] + L-Lysine [extracellular_0] => ADP [cytosol_0] + Phosphate [cytosol_0] + L-Lysine [cytosol_0] + H+ [cytosol_0]
   Genes: Aeromonas_bestiarum_S12_bc12__testmultiplegenomes.RAST.CDS.1864 or Aeromonas_bestiarum_S12_bc12__testmultiplegenomes.RAST.CDS.2637

135. Na plus glutamate symport (rxn05298_c0)
   L-Glutamate [extracellular_0] + Na+ [extracellular_0] <=> L-Glutamate [cytosol_0] + Na+ [cytosol_0]
   Genes: Aeromonas_bestiarum_S12_bc12__testmultiplegenomes.RAST.CDS.4144 or Aeromonas_bestiarum_S12_bc12__testmultiplegenomes.RAST.CDS.897

136. GLUt2 (rxn05297_c0)
   L-Glutamate [cytosol_0] + H+ [cytosol_0] => L-Glutamate [extracellular_0] + H+ [extracellular_0]
   Genes: Aeromonas_bestiarum_S12_bc12__testmultiplegenomes.RAST.CDS.2270

137. nonpolar amino acid transporting ATPase (rxn05161_c0), EC 3.6.3.22
   H2O [cytosol_0] + ATP [cytosol_0] + L-Leucine [extracellular_0] => ADP [cytosol_0] + Phosphate [cytosol_0] + H+ [cytosol_0] + L-Leucine [cytosol_0]
   Genes: Aeromonas_bestiarum_S12_bc12__testmultiplegenomes.RAST.CDS.4504 or Aeromonas_bestiarum_S12_bc12__testmultiplegenomes.RAST.CDS.4502 or Aeromonas_bestiarum_S12_bc12__testmultiplegenomes.RAST.CDS.4507 or Aeromonas_bestiarum_S12_bc12__testmultiplegenomes.RAST.CDS.4506 or Aeromonas_bestiarum_S12_bc12__testmultiplegenomes.RAST.CDS.4501

138. L-leucine transport in via proton antiport (vacuolar) (rxn13339_c0)
   H+ [extracellular_0] + L-Leucine [cytosol_0] <=> H+ [cytosol_0] + L-Leucine [extracellular_0]
   Genes: Aeromonas_bestiarum_S12_bc12__testmultiplegenomes.RAST.CDS.3211

139. Branched chain amino acid:H+ symporter (Leucine) (rxn05243_c0)
   H+ [extracellular_0] + L-Leucine [extracellular_0] => H+ [cytosol_0] + L-Leucine [cytosol_0]
   Genes: unknown gene

140. nonpolar amino acid transporting ATPase (rxn05219_c0), EC 3.6.3.22
   H2O [cytosol_0] + ATP [cytosol_0] + L-Methionine [extracellular_0] => ADP [cytosol_0] + Phosphate [cytosol_0] + L-Methionine [cytosol_0] + H+ [cytosol_0]
   Genes: (Aeromonas_bestiarum_S12_bc12__testmultiplegenomes.RAST.CDS.3547 and (Aeromonas_bestiarum_S12_bc12__testmultiplegenomes.RAST.CDS.1642 or Aeromonas_bestiarum_S12_bc12__testmultiplegenomes.RAST.CDS.3548)) or Aeromonas_bestiarum_S12_bc12__testmultiplegenomes.RAST.CDS.3546

141. L-methionine transport out via proton antiport (rxn05615_c0)
   L-Methionine [cytosol_0] + H+ [extracellular_0] <=> L-Methionine [extracellular_0] + H+ [cytosol_0]
   Genes: Aeromonas_bestiarum_S12_bc12__testmultiplegenomes.RAST.CDS.3211

142. L-methionine reversible transport via proton symport (rxn09672_c0)
   L-Methionine [extracellular_0] + H+ [extracellular_0] => H+ [cytosol_0] + L-Methionine [cytosol_0]
   Genes: unknown gene

143. zinc transport via ABC system (rxn05150_c0), EC 3.A.1.15.-, 7.2.2.s
   H2O [cytosol_0] + ATP [cytosol_0] + Zn2+ [extracellular_0] => ADP [cytosol_0] + Phosphate [cytosol_0] + Zn2+ [cytosol_0] + H+ [cytosol_0]
   Genes: Aeromonas_bestiarum_S12_bc12__testmultiplegenomes.RAST.CDS.521 or Aeromonas_bestiarum_S12_bc12__testmultiplegenomes.RAST.CDS.519 or Aeromonas_bestiarum_S12_bc12__testmultiplegenomes.RAST.CDS.520

144. ZN2t4 (rxn05315_c0)
   Zn2+ [cytosol_0] + H+ [extracellular_0] + K+ [extracellular_0] <=> Zn2+ [extracellular_0] + H+ [cytosol_0] + K+ [cytosol_0]
   Genes: Aeromonas_bestiarum_S12_bc12__testmultiplegenomes.RAST.CDS.3846

145. spermidine transport via ABC system (rxn05175_c0), EC 3.6.3.31
   H2O [cytosol_0] + ATP [cytosol_0] + Spermidine [extracellular_0] => ADP [cytosol_0] + Phosphate [cytosol_0] + H+ [cytosol_0] + Spermidine [cytosol_0]
   Genes: (Aeromonas_bestiarum_S12_bc12__testmultiplegenomes.RAST.CDS.73 and Aeromonas_bestiarum_S12_bc12__testmultiplegenomes.RAST.CDS.74 and Aeromonas_bestiarum_S12_bc12__testmultiplegenomes.RAST.CDS.75) or Aeromonas_bestiarum_S12_bc12__testmultiplegenomes.RAST.CDS.446 or Aeromonas_bestiarum_S12_bc12__testmultiplegenomes.RAST.CDS.449 or Aeromonas_bestiarum_S12_bc12__testmultiplegenomes.RAST.CDS.448 or Aeromonas_bestiarum_S12_bc12__testmultiplegenomes.RAST.CDS.447

146. spermidine transport in via proton antiport (rxn05652_c0)
   H+ [extracellular_0] + Spermidine [cytosol_0] <=> H+ [cytosol_0] + Spermidine [extracellular_0]
   Genes: Aeromonas_bestiarum_S12_bc12__testmultiplegenomes.RAST.CDS.709 or Aeromonas_bestiarum_S12_bc12__testmultiplegenomes.RAST.CDS.708

147. Pantothenate sodium symporter (periplasm) (rxn09165_c0)
   PAN [extracellular_0] + Na+ [extracellular_0] <=> PAN [cytosol_0] + Na+ [cytosol_0]
   Genes: Aeromonas_bestiarum_S12_bc12__testmultiplegenomes.RAST.CDS.912

148. Pantothenate reversible transport via proton symport (rxn05308_c0)
   PAN [cytosol_0] + H+ [cytosol_0] => H+ [extracellular_0] + PAN [extracellular_0]
   Genes: unknown gene

149. Mg2 plus importing ATPase (rxn08924_c0), EC 3.6.3.2, 7.2.2.m
   H2O [cytosol_0] + ATP [cytosol_0] + Mg [extracellular_0] => ADP [cytosol_0] + Phosphate [cytosol_0] + H+ [cytosol_0] + Mg [cytosol_0]
   Genes: unknown gene

150. magnesium transport in/out via permease (no H+) (rxn05616_c0), EC 1.A.35.-.-
   Mg [cytosol_0] <=> Mg [extracellular_0]
   Genes: Aeromonas_bestiarum_S12_bc12__testmultiplegenomes.RAST.CDS.3946 or Aeromonas_bestiarum_S12_bc12__testmultiplegenomes.RAST.CDS.2402

151. nonpolar amino acid transporting ATPase (rxn05179_c0), EC 3.6.3.22
   H2O [cytosol_0] + ATP [cytosol_0] + L-Isoleucine [extracellular_0] => ADP [cytosol_0] + Phosphate [cytosol_0] + H+ [cytosol_0] + L-Isoleucine [cytosol_0]
   Genes: Aeromonas_bestiarum_S12_bc12__testmultiplegenomes.RAST.CDS.4504 or Aeromonas_bestiarum_S12_bc12__testmultiplegenomes.RAST.CDS.4502 or Aeromonas_bestiarum_S12_bc12__testmultiplegenomes.RAST.CDS.4507 or Aeromonas_bestiarum_S12_bc12__testmultiplegenomes.RAST.CDS.4506 or Aeromonas_bestiarum_S12_bc12__testmultiplegenomes.RAST.CDS.4501

152. L-isoleucine transport in via proton antiport (vacuolar) (rxn13321_c0)
   H+ [extracellular_0] + L-Isoleucine [cytosol_0] <=> H+ [cytosol_0] + L-Isoleucine [extracellular_0]
   Genes: Aeromonas_bestiarum_S12_bc12__testmultiplegenomes.RAST.CDS.3211

153. Branched chain amino acid:H+ symporter (Isoleucine) (rxn05244_c0)
   H+ [extracellular_0] + L-Isoleucine [extracellular_0] => L-Isoleucine [cytosol_0] + H+ [cytosol_0]
   Genes: unknown gene

154. nonpolar amino acid transporting ATPase (rxn05168_c0), EC 3.6.3.22
   H2O [cytosol_0] + ATP [cytosol_0] + L-Valine [extracellular_0] => ADP [cytosol_0] + Phosphate [cytosol_0] + H+ [cytosol_0] + L-Valine [cytosol_0]
   Genes: Aeromonas_bestiarum_S12_bc12__testmultiplegenomes.RAST.CDS.4504 or Aeromonas_bestiarum_S12_bc12__testmultiplegenomes.RAST.CDS.4502 or Aeromonas_bestiarum_S12_bc12__testmultiplegenomes.RAST.CDS.4507 or Aeromonas_bestiarum_S12_bc12__testmultiplegenomes.RAST.CDS.4506 or Aeromonas_bestiarum_S12_bc12__testmultiplegenomes.RAST.CDS.4501

155. L-valine:proton antiport (rxn44043_c0)
   H+ [extracellular_0] + L-Valine [cytosol_0] <=> H+ [cytosol_0] + L-Valine [extracellular_0]
   Genes: Aeromonas_bestiarum_S12_bc12__testmultiplegenomes.RAST.CDS.3211

156. L-valine transport in via proton symport (rxn05669_c0)
   H+ [extracellular_0] + L-Valine [extracellular_0] => L-Valine [cytosol_0] + H+ [cytosol_0]
   Genes: unknown gene